Pathway: Arginine biosynthesis - Thermus aquaticus
KEGG pathway taq00220
Organism: Thermus aquaticus (Prokaryotes > Bacteria > Deinococcota > Thermus)
Genes are placed on KEGG's reference pathway by orthology. The organism may not use every step.
Class: Metabolism > Amino acid metabolism

Arginine biosynthesis, ornithine => arginine (module M00844, complete in this genome):
(1) Carbamoyl phosphate + L-Ornithine => L-Citrulline. Carbamoyl phosphate + L-Ornithine <=> Orthophosphate + L-Citrulline (R01398, EC 2.1.3.3). Catalysed by ornithine carbamoyltransferase: TO73_1327.
(2) L-Citrulline + L-Aspartate => N-(L-Arginino)succinate. ATP + L-Citrulline + L-Aspartate <=> AMP + Diphosphate + N-(L-Arginino)succinate (R01954, EC 6.3.4.5). Catalysed by argininosuccinate synthase: TO73_0159.
(3) N-(L-Arginino)succinate => L-Arginine + Fumarate. N-(L-Arginino)succinate <=> Fumarate + L-Arginine (R01086, EC 4.3.2.1). Catalysed by argininosuccinate lyase: TO73_0160, TO73_0725.

Ornithine-ammonia cycle (module M00978, partly present):
(1) Ammonia => L-Glutamine. ATP + L-Glutamate + Ammonia <=> ADP + Orthophosphate + L-Glutamine (R00253, EC 6.3.1.2). Catalysed by glutamine synthetase: TO73_0604.
(2) L-Glutamine => Carbamoyl phosphate. 2 ATP + L-Glutamine + HCO3- + H2O <=> 2 ADP + Orthophosphate + L-Glutamate + Carbamoyl phosphate (R00575, EC 6.3.5.5). Catalysed by carbamoyl-phosphate synthase large subunit: TO73_1144; carbamoyl-phosphate synthase small subunit: TO73_0164.
(3) Carbamoyl phosphate => L-Citrulline. Reaction R01398 (TO73_1327), as in step 1 of module M00844.
(4) L-Citrulline => N-(L-Arginino)succinate. Reaction R01954 (TO73_0159), as in step 2 of module M00844.
(5) N-(L-Arginino)succinate => L-Arginine. Reaction R01086 (TO73_0160, TO73_0725), as in step 3 of module M00844.
(6) L-Arginine => CO2 + Ammonia. Reaction R13308. No gene is listed for this step.

Ornithine biosynthesis, glutamate => ornithine (module M00028, partly present):
(1) L-Glutamate => N-Acetyl-L-glutamate. Acetyl-CoA + L-Glutamate <=> CoA + N-Acetyl-L-glutamate (R00259, EC 2.3.1.1). Catalysed by amino-acid N-acetyltransferase: TO73_0161; glutamate N-acetyltransferase / amino-acid N-acetyltransferase: TO73_1324.
(2) N-Acetyl-L-glutamate => N-Acetyl-L-glutamate 5-phosphate. ATP + N-Acetyl-L-glutamate <=> ADP + N-Acetyl-L-glutamate 5-phosphate (R02649, EC 2.7.2.8). Catalysed by acetylglutamate kinase: TO73_2157.
(3) N-Acetyl-L-glutamate 5-phosphate => N-Acetyl-L-glutamate 5-semialdehyde. N-Acetyl-L-glutamate 5-semialdehyde + Orthophosphate + NADP+ <=> N-Acetyl-L-glutamate 5-phosphate + NADPH + H+ (R03443, EC 1.2.1.38). Catalysed by N-acetyl-gamma-glutamyl-phosphate reductase: TO73_1325.
(4) N-Acetyl-L-glutamate 5-semialdehyde => N-Acetylornithine. Reaction R02283. No gene is listed for this step.
(5) N-Acetylornithine <=> L-Ornithine. N-Acetylornithine + L-Glutamate <=> L-Ornithine + N-Acetyl-L-glutamate (R02282, EC 2.3.1.35). Catalysed by glutamate N-acetyltransferase / amino-acid N-acetyltransferase: TO73_1324.

Ornithine biosynthesis, mediated by LysW, glutamate => ornithine (module M00763, partly present):
(1) L-Glutamate => LysW-L-glutamate. Reaction R10929. No gene is listed for this step.
(2) LysW-L-glutamate => LysW-L-glutamyl 5-phosphate. LysW-L-glutamate + ATP <=> LysW-L-glutamyl 5-phosphate + ADP (R10930, EC 2.7.2.19). Catalysed by [amino group carrier protein]-L-2-aminoadipate/L-glutamate 6-kinase: TO73_0100.
(3) LysW-L-glutamyl 5-phosphate => LysW-L-glutamate 5-semialdehyde. LysW-L-glutamyl 5-phosphate + NADPH + H+ <=> LysW-L-glutamate 5-semialdehyde + NADP+ + Orthophosphate (R10931, EC 1.2.1.106). Catalysed by [amino group carrier protein]-6-phospho-L-2-aminoadipate/5-phospho-L-glutamate reductase: TO73_0099.
(4) LysW-L-glutamate 5-semialdehyde => LysW-L-ornithine. LysW-L-glutamate 5-semialdehyde + L-Glutamate <=> LysW-L-ornithine + 2-Oxoglutarate (R10932, EC 2.6.1.-). Catalysed by [amino-group carrier protein]-gamma-(L-lysyl/L-ornithyl)-L-glutamate aminotransferase: TO73_0260.
(5) LysW-L-ornithine => L-Ornithine. LysW-L-ornithine + H2O <=> L-Ornithine + alpha-Aminoadipate carrier protein LysW (R10933, EC 3.5.1.132). Catalysed by [amino group carrier protein]-lysine/ornithine hydrolase: TO73_0259.

Further reactions:
L-Arginine => L-Ornithine + Urea. L-Arginine + H2O <=> L-Ornithine + Urea (R00551, EC 3.5.3.1). Catalysed by arginase: TO73_0667.
L-Glutamate <=> Ammonia. L-Glutamate + NAD+ + H2O <=> 2-Oxoglutarate + Ammonia + NADH + H+ (R00243, EC 1.4.1.3). Catalysed by glutamate dehydrogenase (NAD(P)+): TO73_0415, TO73_0416.
L-Glutamate <=> Ammonia. L-Glutamate + NADP+ + H2O <=> 2-Oxoglutarate + Ammonia + NADPH + H+ (R00248, EC 1.4.1.3). Catalysed by glutamate dehydrogenase (NAD(P)+): TO73_0415, TO73_0416.
L-Glutamine => Ammonia. L-Glutamine + H2O <=> L-Glutamate + Ammonia (R00256, EC 3.5.1.2, 6.3.5.5). Catalysed by carbamoyl-phosphate synthase large subunit: TO73_1144; carbamoyl-phosphate synthase small subunit: TO73_0164; phosphoribosylformylglycinamidine synthase subunit PurQ / glutaminase: TO73_0442.
2-Oxoglutarate => L-Glutamate. L-Aspartate + 2-Oxoglutarate <=> Oxaloacetate + L-Glutamate (R00355, EC 2.6.1.1). Catalysed by aspartate aminotransferase: TO73_2338.

Other genes on the map:
TO73_0097: lysine biosynthesis protein LysW [K05826]

Modules complete in this genome:
Arginine biosynthesis, ornithine => arginine (M00844)
